Pyruvate metabolism in Leptonema illini DSM 21528
Subsystem of EMBL GEMs Leptonema illini DSM 21528, a genome-scale metabolic model of Leptonema illini DSM 21528. It holds 8 reactions and 9 genes.
The model file names no subsystems; reactions are grouped by the subsystem or pathway that their identifiers have in BiGG, VMH, KEGG or MetaCyc, so a group may be only a fragment of its pathway.

reaction | equation | compartment | EC | gene rule | PMID
ACKr: Acetate kinase | Acetate + ATP ⇌ Acetyl phosphate + ADP | cytosol | 2.7.2.15 | WP_002773268.1 | -
ACS: Acetyl-CoA synthetase | Acetate + ATP + CoA → Acetyl-CoA + AMP + Diphosphate | cytosol | 6.2.1.1 | WP_002772625.1 or WP_002773773.1 or WP_002775285.1 | -
LacR: Lactate racemase | L-Lactate ⇌ D-Lactate | cytosol | 5.1.2.1 | - | -
LDH_D: D-lactate dehydrogenase | D-Lactate + NAD+ ⇌ H+ + NADH + Pyruvate | cytosol | 1.1.1.28 | WP_002772758.1 | -
POR5: Pyruvate synthase | CoA + 2 Flavodoxin semi oxidized + Pyruvate → Acetyl-CoA + CO2 + 2 Flavodoxin reduced + H+ | cytosol | - | WP_002770224.1 | -
LALDO: D-Lactaldehyde NAD+ oxidoreductase (glutathione-formylating) | Reduced glutathione + D-Lactaldehyde + NAD+ ⇌ H+ + (R)-S-Lactoylglutathione + NADH | cytosol | - | WP_002773048.1 | -
ALCD2ir: Alcohol dehydrogenase  reverse rxn  acetaldehyde   ethanol | Acetaldehyde + H+ + NADH → Ethanol + NAD+ | cytosol | 1.1.1.71 | WP_002769292.1 or WP_002773048.1 | -
ALCD2x: Alcohol dehydrogenase (ethanol) | Ethanol + NAD+ ⇌ Acetaldehyde + H+ + NADH | cytosol | 1.1.1.71 | WP_002769292.1 or WP_002774427.1 | -

Genes: WP_002773268.1, WP_002772625.1, WP_002773773.1, WP_002775285.1, WP_002769292.1, WP_002773048.1, WP_002774427.1, WP_002772758.1, WP_002770224.1